Organism: Mus musculus (translated from human by orthology)
Evidence: text mining, prediction, high-throughput screens or automatic expansion of pathway diagrams; not curated as such by hand

Text-mined or predicted regulation:
E2f4 (Transcription factor E2F4) regulates transcription of [this gene product] [ENCODE-proximal, HTRIdb, ReMap, DoRothEA confidence D; PMID 17531812]
Transcription factors without a cited paper, each regulates transcription of [this gene product]: E2f1 [JASPAR, ReMap, DoRothEA confidence C]; E2f6, Max, Nfyb, Usf1 [ENCODE-proximal]; Egr1, Esr1, Fos [PAZAR, DoRothEA confidence D]; Myc [RegNetwork, TRED, DoRothEA confidence D]

Target: Ap4m1
Identifier: Q9JKC7
Protein name: AP-4 complex subunit mu-1